Reactions with no subsystem in Burkholderia thailandensis (strain E264 / ATCC 700388 / DSM 13276 / CIP 106301) (part 6 of 7)
Subsystem of Path2Models BMID000000141841, a genome-scale metabolic model of Burkholderia thailandensis (strain E264 / ATCC 700388 / DSM 13276 / CIP 106301). It holds 964 reactions and 783 genes.

698. MNXR37560_i, EC 2.4.1.1
   a linear malto-oligosaccharide + phosphate <-> a linear malto-oligosaccharide + alpha-D-glucose 1-phosphate(2-)  (intracellular)
   Genes: MetaCyc_GJMY_4284_MONOMER or MetaCyc_GJMY_483_MONOMER

699. MNXR37629_i, EC 2.4.1.1
   a long-linear glucan + phosphate <-> a long-linear glucan + alpha-D-glucose 1-phosphate(2-)  (intracellular)
   Genes: MetaCyc_GJMY_4284_MONOMER or MetaCyc_GJMY_483_MONOMER

700. MNXR22480_i, EC 3.2.1.1
   H2O + a long-linear glucan <-> a short glucan  (intracellular)
   Genes: MetaCyc_GJMY_3926_MONOMER

701. MNXR63188_i, EC 2.4.1.99
   beta-D-glucose + 1(F)-beta-D-fructosylsucrose <-> sucrose  (intracellular)

702. MNXR63189_i, EC 2.4.1.100
   2 1(F)-beta-D-fructosylsucrose <-> sucrose + 1,1-kestotetraose  (intracellular)

703. MNXR63856_i
   sn-glycerol 1-phosphate(2-) + a diacylglycerol prolipoprotein <-> a prolipoprotein + sn-glycerol 3-phosphate(2-)  (intracellular)
   Genes: MetaCyc_GJMY_829_MONOMER

704. MNXR61799_i, EC 3.4.23.36
   a prolipoprotein + H2O <-> a cleaved lipoprotein signal peptide + lipoprotein  (intracellular)
   Genes: MetaCyc_GJMY_769_MONOMER

705. 2'-Deoxyribonucleoside diphosphate:oxidized-thioredoxin 2'-oxidoreductase, EC 1.17.4.1
   thioredoxin + ribonucleoside diphosphate <-> thioredoxin disulfide + H2O + 2'-deoxyribonucleoside diphosphate  (intracellular)
   Genes: MetaCyc_GJMY_1153_MONOMER or MetaCyc_GJMY_1154_MONOMER

706. MNXR64033_i, EC 2.3.1.41
   a cis-delta7-C26:1-[acp] + a malonyl-[acp] <-> a cis-delta9-3-oxo-C28:1-[acp] + CO(2) + holo-[acyl-carrier protein]  (intracellular)
   Genes: MetaCyc_GJMY_1717_MONOMER or MetaCyc_GJMY_1721_MONOMER or MetaCyc_GJMY_5275_MONOMER

707. MNXR64084_i, EC 2.3.1.41
   a cis-delta15-C34:1-[acp] + a malonyl-[acp] <-> a cis-delta17-3-oxo-C36:1-[acp] + CO(2) + holo-[acyl-carrier protein]  (intracellular)
   Genes: MetaCyc_GJMY_1717_MONOMER or MetaCyc_GJMY_1721_MONOMER or MetaCyc_GJMY_5275_MONOMER

708. MNXR38007_i, EC 2.3.1.51
   1-palmitoyl-sn-glycerol 3-phosphate + a palmitoyl-[acp] <-> dipalmitoyl phosphatidate + holo-[acyl-carrier protein]  (intracellular)

709. MNXR62130_i, EC 2.3.1.184
   H(+) + 5'-S-methyl-5'-thioadenosine + VAI-2 + holo-[acyl-carrier protein] <-> S-adenosyl-L-methionine + an octanoyl-[acp]  (intracellular)
   Genes: MetaCyc_GJMY_4147_MONOMER or MetaCyc_GJMY_4570_MONOMER or MetaCyc_GJMY_4855_MONOMER

710. MNXR37815_i, EC 2.1.1.151
   H(+) + S-adenosyl-L-homocysteine + cobalt-precorrin-3 <-> S-adenosyl-L-methionine + cobalt-precorrin-2  (intracellular)
   Genes: MetaCyc_GJMY_2401_MONOMER

711. MNXR63613_i, EC 4.99.1.3
   4 H(+) + cobalt-precorrin-2 <-> precorrin-2(7-) + Co(2+)  (intracellular)
   Genes: MetaCyc_GJMY_820_MONOMER

712. MNXR4115_i, EC 2.1.1.130
   H(+) + precorrin-3A(7-) + S-adenosyl-L-homocysteine <-> S-adenosyl-L-methionine + precorrin-2(7-)  (intracellular)
   Genes: MetaCyc_GJMY_2401_MONOMER

713. MNXR63937_i
   S-adenosyl-L-homocysteine + a protein containing methylthiolated aspartate <-> S-adenosyl-L-methionine + protein polypeptide chain  (intracellular)
   Genes: MetaCyc_GJMY_2260_MONOMER

714. MNXR61742_i, EC 3.4.11.15, 3.4.11.20, 3.4.11.21, 3.4.11.3, 3.4.11.6, 3.4.18.1, 3.4.21.-, 3.4.21.1, 3.4.21.10, 3.4.21.100, 3.4.21.102, 3.4.21.103, 3.4.21.106, 3.4.21.107, 3.4.21.108, 3.4.21.109, 3.4.21.112, 3.4.21.117, 3.4.21.118, 3.4.21.12, 3.4.21.19, 3.4.21.2, 3.4.21.20, 3.4.21.25, 3.4.21.26, 3.4.21.3, 3.4.21.34, 3.4.21.35, 3.4.21.36, 3.4.21.37, 3.4.21.39, 3.4.21.4, 3.4.21.48, 3.4.21.49, 3.4.21.50, 3.4.21.53, 3.4.21.57, 3.4.21.59, 3.4.21.61, 3.4.21.62, 3.4.21.63, 3.4.21.64, 3.4.21.65, 3.4.21.66, 3.4.21.67, 3.4.21.70, 3.4.21.71, 3.4.21.76, 3.4.21.78, 3.4.21.79, 3.4.21.80, 3.4.21.81, 3.4.21.82, 3.4.21.90, 3.4.21.91, 3.4.21.92, 3.4.21.93, 3.4.21.94, 3.4.21.96, 3.4.21.97, 3.4.21.99, 3.4.22.1, 3.4.22.10, 3.4.22.15, 3.4.22.16, 3.4.22.2, 3.4.22.25, 3.4.22.27, 3.4.22.3, 3.4.22.30, 3.4.22.31, 3.4.22.32, 3.4.22.33, 3.4.22.34, 3.4.22.35, 3.4.22.37, 3.4.22.38, 3.4.22.39, 3.4.22.41, 3.4.22.42, 3.4.22.43, 3.4.22.44, 3.4.22.46, 3.4.22.47, 3.4.22.48, 3.4.22.50, 3.4.22.51, 3.4.22.52, 3.4.22.6, 3.4.22.67, 3.4.22.7, 3.4.22.8, 3.4.23.1, 3.4.23.12, 3.4.23.16, 3.4.23.18, 3.4.23.19, 3.4.23.2, 3.4.23.20, 3.4.23.21, 3.4.23.22, 3.4.23.23, 3.4.23.24, 3.4.23.25, 3.4.23.26, 3.4.23.28, 3.4.23.29, 3.4.23.3, 3.4.23.30, 3.4.23.31, 3.4.23.32, 3.4.23.34, 3.4.23.40, 3.4.23.41, 3.4.23.42, 3.4.23.44, 3.4.23.47, 3.4.23.49, 3.4.23.5, 3.4.24.1, 3.4.24.11, 3.4.24.12, 3.4.24.15, 3.4.24.17, 3.4.24.18, 3.4.24.20, 3.4.24.21, 3.4.24.22, 3.4.24.23, 3.4.24.24, 3.4.24.25, 3.4.24.26, 3.4.24.27, 3.4.24.28, 3.4.24.29, 3.4.24.30, 3.4.24.31, 3.4.24.33, 3.4.24.34, 3.4.24.35, 3.4.24.36, 3.4.24.37, 3.4.24.38, 3.4.24.39, 3.4.24.40, 3.4.24.41, 3.4.24.42, 3.4.24.43, 3.4.24.44, 3.4.24.45, 3.4.24.46, 3.4.24.47, 3.4.24.48, 3.4.24.49, 3.4.24.50, 3.4.24.51, 3.4.24.52, 3.4.24.53, 3.4.24.54, 3.4.24.6, 3.4.24.60, 3.4.24.61, 3.4.24.62, 3.4.24.63, 3.4.24.65, 3.4.24.66, 3.4.24.67, 3.4.24.69, 3.4.24.72, 3.4.24.73, 3.4.24.74, 3.4.24.78, 3.4.24.81, 3.4.24.83, 3.4.24.85, 3.4.25.1, 5.3.4.1
   protein polypeptide chain <-> a peptide  (intracellular)
   Genes: MetaCyc_GJMY_4426_MONOMER or MetaCyc_GJMY_3743_MONOMER or MetaCyc_GJMY_4101_MONOMER or MetaCyc_GJMY_4642_MONOMER or MetaCyc_GJMY_4772_MONOMER or MetaCyc_GJMY_5117_MONOMER or MetaCyc_GJMY_675_MONOMER or MetaCyc_GJMY_1519_MONOMER or MetaCyc_GJMY_1726_MONOMER or MetaCyc_GJMY_2045_MONOMER or MetaCyc_GJMY_2979_MONOMER or MetaCyc_GJMY_2322_MONOMER or MetaCyc_GJMY_3990_MONOMER or MetaCyc_GJMY_481_MONOMER or MetaCyc_GJMY_2123_MONOMER or MetaCyc_GJMY_2121_MONOMER

715. MNXR61739_i, EC 3.4.11.1, 3.4.11.14, 3.4.11.16, 3.4.11.9, 3.4.16.5, 3.4.17.1, 3.4.17.18, 3.4.17.19
   H2O + a peptide <-> an L-amino acid + a peptide  (intracellular)
   Genes: MetaCyc_GJMY_5195_MONOMER or MetaCyc_GJMY_823_MONOMER or MetaCyc_GJMY_1254_MONOMER

716. MNXR61958_i, EC 2.3.2.2
   5-L-glutamyl amino acid + a peptide <-> a (5-L-glutamyl)-L-peptide + an L-amino acid  (intracellular)
   Genes: MetaCyc_GJMY_389_MONOMER or MetaCyc_GJMY_604_MONOMER or MetaCyc_GJMY_4477_MONOMER

717. MNXR61750_i, EC 3.4.13.19
   dipeptide <-> 2 an L-amino acid  (intracellular)
   Genes: MetaCyc_GJMY_5210_MONOMER

718. MNXR61786_i, EC 3.4.21.89
   H2O + a peptide with a leader sequence <-> a leader sequence + a peptide  (intracellular)
   Genes: MetaCyc_GJMY_1729_MONOMER

719. MNXR61747_i, EC 3.4.11.5
   L-proline + a peptide <-> a L-prolyl peptide + H2O  (intracellular)
   Genes: MetaCyc_GJMY_5534_MONOMER

720. MNXR61806_i, EC 3.4.24.32, 3.5.1.28
   H2O + peptidoglycan <-> N-acetylmuramate + a peptide  (intracellular)
   Genes: MetaCyc_GJMY_3881_MONOMER or MetaCyc_GJMY_4220_MONOMER or MetaCyc_GJMY_722_MONOMER

721. MNXR61809_i, EC 3.4.24.57
   H2O + a O-sialoglycoprotein <-> a peptide  (intracellular)
   Genes: MetaCyc_GJMY_2002_MONOMER

722. MNXR61770_i, EC 3.4.21.101, 3.4.23.4
   H2O + casein <-> a peptide  (intracellular)
   Genes: MetaCyc_GJMY_2357_MONOMER

723. MNXR61783_i, EC 3.4.21.83, 3.4.24.16, 3.4.24.70
   oligopeptide <-> a peptide  (intracellular)
   Genes: MetaCyc_GJMY_4575_MONOMER or MetaCyc_GJMY_1860_MONOMER

724. MNXR61805_i, EC 3.4.24.3, 3.4.24.7
   a peptide <-> a collagen  (intracellular)
   Genes: MetaCyc_GJMY_4921_MONOMER

725. MNXR61754_i, EC 3.4.14.11
   H2O + protein polypeptide chain <-> a peptide + dipeptide  (intracellular)
   Genes: MetaCyc_GJMY_3724_MONOMER

726. ATP:protein phosphotransferase, EC 2.7.1.13, 2.7.11.1, 2.7.11.10, 2.7.11.11, 2.7.11.12, 2.7.11.13, 2.7.11.17, 2.7.11.21, 2.7.11.22, 2.7.11.24, 2.7.11.25, 2.7.11.30, 2.7.11.8, 2.7.11.9, 2.7.12.1, 2.7.12.2
   ATP + protein polypeptide chain <-> a phosphoprotein + ADP  (intracellular)
   Genes: MetaCyc_GJMY_3600_MONOMER or MetaCyc_GJMY_4625_MONOMER or MetaCyc_GJMY_183_MONOMER or MetaCyc_GJMY_483_MONOMER or MetaCyc_GJMY_2471_MONOMER

727. MNXR61880_i, EC 2.3.2.8
   protein polypeptide chain + Arg-tRNA(Arg) <-> tRNA(Arg) + a [protein]-L-arginine  (intracellular)
   Genes: MetaCyc_GJMY_2512_MONOMER

728. L-Leucyl-tRNA:protein leucyltransferase, EC 2.3.2.6
   Leu-tRNA(Leu) + protein polypeptide chain <-> L-leucyl-protein + polynucleotide  (intracellular)
   Genes: MetaCyc_GJMY_2511_MONOMER

729. MNXR61873_i, EC 3.1.1.29
   H2O + N-substituted aminoacyl-tRNA <-> an N-substituted amino acid + polynucleotide  (intracellular)
   Genes: MetaCyc_GJMY_472_MONOMER

730. MNXR63853_i
   polynucleotide <-> tRNA containing 5,6-dihydrouridine  (intracellular)
   Genes: MetaCyc_GJMY_2496_MONOMER

731. MNXR63935_i, EC 2.5.1.75
   Dimethylallyl diphosphate + polynucleotide <-> diphosphate(3-) + a tRNA containing N6-dimethylallyladenosine  (intracellular)
   Genes: MetaCyc_GJMY_1319_MONOMER

732. MNXR64146_i, EC 6.2.1.-
   diphosphate(3-) + AMP + a (R)-2-hydroxy straight chain 2,3,4-saturated fatty acyl CoA <-> CoA + ATP + a (R)-2-hydroxy straight chain 2,3,4-saturated fatty acid  (intracellular)

733. MNXR23630_i, EC 2.7.7.66
   diphosphate(3-) + a malonate decarboxylase holo-[acyl-carrier-protein] <-> a malonate decarboxylase apo-[acyl-carrier protein] + 2'-(5''-triphosphoribosyl)-3'-dephospho-CoA  (intracellular)
   Genes: MetaCyc_GJMY_2800_MONOMER

734. MNXR55232_i
   2-Amino-4-hydroxy-6-hydroxymethyl-7,8-dihydropteridine diphosphate + 4-(β-D-ribofuranosyl)aminobenzene-5'-phosphate <-> 2 H(+) + diphosphate(3-) + 7,8-H2pterin-6-yl-methyl-4-(β-D-ribofuranosyl)aminobenzene 5'-phosphate  (intracellular)
   Genes: MetaCyc_GJMY_2776_MONOMER

735. MNXR62071_i, EC 2.7.7.19
   ATP + messenger RNA <-> diphosphate(3-) + messenger RNA  (intracellular)
   Genes: MetaCyc_GJMY_1314_MONOMER

736. MNXR20434_i, EC 2.7.7.42
   ATP + a glutamine synthase <-> diphosphate(3-) + adenylyl-glutamine synthase  (intracellular)
   Genes: MetaCyc_GJMY_1299_MONOMER

737. MNXR14612_i, EC 2.7.7.48, 2.7.7.6
   diphosphate(3-) + RNA <-> RNA + ribonucleoside triphosphate  (intracellular)
   Genes: MetaCyc_GJMY_486_MONOMER or MetaCyc_GJMY_1044_MONOMER or MetaCyc_GJMY_1587_MONOMER or MetaCyc_GJMY_3042_MONOMER or MetaCyc_GJMY_3075_MONOMER or MetaCyc_GJMY_3076_MONOMER

738. MNXR61663_i, EC 3.1.27.3, 3.1.27.4
   RNA + H2O <-> a 3' phosphooligonucleotide + a 3'-phosphomononucleotide  (intracellular)
   Genes: MetaCyc_GJMY_1190_MONOMER

739. MNXR61660_i, EC 3.1.27.1, 3.1.27.5
   RNA + H2O <-> a 3' phosphooligonucleotide + nucleoside 3'-phosphate  (intracellular)
   Genes: MetaCyc_GJMY_5132_MONOMER or MetaCyc_GJMY_1170_MONOMER or MetaCyc_GJMY_1008_MONOMER

740. Nucleoside-2',3'-cyclic-phosphate 3'-nucleotidohydrolase, EC 3.1.4.16
   H2O + a nucleoside 2',3'-cyclic phosphate <-> H(+) + nucleoside 3'-phosphate  (intracellular)
   Genes: MetaCyc_GJMY_236_MONOMER or MetaCyc_GJMY_372_MONOMER

741. MNXR17217_i, EC 2.7.7.56, 2.7.7.8
   RNA + ribonucleoside diphosphate <-> RNA + phosphate  (intracellular)
   Genes: MetaCyc_GJMY_1056_MONOMER or MetaCyc_GJMY_236_MONOMER or MetaCyc_GJMY_1584_MONOMER

742. ATP:nucleoside-diphosphate phosphotransferase, EC 2.7.4.6
   H(+) + ATP + ribonucleoside diphosphate <-> ribonucleoside triphosphate + ADP  (intracellular)
   Genes: MetaCyc_GJMY_2232_MONOMER

743. MNXR20176_i, EC 6.3.4.15
   a biotinylated [BCCP monomer] + diphosphate(3-) + AMP <-> a [biotin-carboxyl-carrier protein monomer] + ATP + biotin  (intracellular)
   Genes: MetaCyc_GJMY_370_MONOMER

744. MNXR21232_i
   H(+) + ATP + salicylate <-> diphosphate(3-) + salicylate-adenylate  (intracellular)
   Genes: MetaCyc_GJMY_5173_MONOMER

745. geranylgeranyl-diphosphate:geranylgeranyl-diphosphate geranylgeranyltransferase, EC 2.5.1.-, 2.5.1.99
   2 Geranylgeranyl diphosphate <-> 2 diphosphate(3-) + all-trans-phytoene  (intracellular)
   Genes: MetaCyc_GJMY_5499_MONOMER or MetaCyc_GJMY_5701_MONOMER or MetaCyc_GJMY_2099_MONOMER

746. MNXR63196_i, EC 6.3.4.19
   2 H(+) + diphosphate(3-) + AMP + a [tRNAIle2]-2-lysidine34 <-> a [tRNAIle2]-cytidine34 + ATP + L-lysinium(1+)  (intracellular)
   Genes: MetaCyc_GJMY_1945_MONOMER

747. MNXR63945_i, EC 3.1.7.2
   H(+) + diphosphate(3-) + GTP <-> H(+) + guanosine 3'-diphosphate 5'-triphosphate + H2O  (intracellular)
   Genes: MetaCyc_GJMY_1588_MONOMER

748. MNXR3900_i, EC 3.6.1.-
   H2O + dATP <-> H(+) + diphosphate(3-) + dAMP  (intracellular)
   Genes: MetaCyc_GJMY_561_MONOMER

749. MNXR61518_i, EC 2.4.1.109
   a dolichyl β-D-mannosyl phosphate + protein polypeptide chain <-> a dolichyl phosphate + an O-D-mannosyl-protein  (intracellular)
   Genes: MetaCyc_GJMY_2196_MONOMER

750. MNXR24845_i, EC 2.1.1.33
   S-adenosyl-L-homocysteine + N7-methylguanine46 in tRNA <-> guanine46 in tRNA + S-adenosyl-L-methionine  (intracellular)
   Genes: MetaCyc_GJMY_1513_MONOMER

751. MNXR57399_i, EC 2.1.1.189
   H(+) + 5-methyluracil747 in 23S rRNA + S-adenosyl-L-homocysteine <-> uracil747 in 23S rRNA + S-adenosyl-L-methionine  (intracellular)
   Genes: MetaCyc_GJMY_2230_MONOMER

752. MNXR19361_i, EC 2.1.1.77
   H(+) + S-adenosyl-L-homocysteine + a protein L-β-isoaspartate α-methyl ester <-> S-adenosyl-L-methionine + a [protein]-L-β-isoaspartate  (intracellular)
   Genes: MetaCyc_GJMY_1507_MONOMER or MetaCyc_GJMY_2225_MONOMER

753. MNXR21233_i
   S-adenosyl-L-methionine + salicylate + 2 L-cysteine zwitterion + NADPH <-> pyochelin + S-adenosyl-L-homocysteine + 4 H2O + NADP(+)  (intracellular)
   Genes: MetaCyc_GJMY_5170_MONOMER or MetaCyc_GJMY_5171_MONOMER

754. S-adenosyl-L-methionine:tRNA 5-methylaminomethyl-2-thiouridine methyltransferase, EC 2.1.1.61
   H(+) + S-adenosyl-L-homocysteine + tRNA containing 5-methylaminomethyl-2-thiouridylate <-> S-adenosyl-L-methionine + a tRNA containing 5-aminomethyl-2-thiouridine  (intracellular)
   Genes: MetaCyc_GJMY_3_MONOMER or MetaCyc_GJMY_1257_MONOMER

755. S-Adenosyl-L-methionine:unsaturated-phospholipid methyltransferase (cyclizing), EC 2.1.1.79
   H(+) + S-adenosyl-L-homocysteine + a phospholipid cyclopropane fatty acid <-> a phospholipid olefinic fatty acid + S-adenosyl-L-methionine  (intracellular)
   Genes: MetaCyc_GJMY_716_MONOMER

756. MNXR63742_i
   H(+) + S-adenosyl-L-homocysteine + tacrolimus (anhydrous) <-> 31-O-desmethylFK-506 + S-adenosyl-L-methionine  (intracellular)
   Genes: MetaCyc_GJMY_4742_MONOMER or MetaCyc_GJMY_1328_MONOMER or MetaCyc_GJMY_1848_MONOMER

757. MNXR62127_i, EC 2.3.1.184
   H(+) + 5'-S-methyl-5'-thioadenosine + N-(3-oxohexanoyl)homoserine lactone + holo-[acyl-carrier protein] <-> S-adenosyl-L-methionine + a 3-oxo-hexanoyl-[acp]  (intracellular)
   Genes: MetaCyc_GJMY_4147_MONOMER or MetaCyc_GJMY_4570_MONOMER or MetaCyc_GJMY_4855_MONOMER

758. MNXR62128_i, EC 2.3.1.184
   H(+) + 5'-S-methyl-5'-thioadenosine + N-(3-oxododecanoyl)homoserine lactone + holo-[acyl-carrier protein] <-> S-adenosyl-L-methionine + a 3-oxo-dodecanoyl-[acp]  (intracellular)
   Genes: MetaCyc_GJMY_4147_MONOMER or MetaCyc_GJMY_4570_MONOMER or MetaCyc_GJMY_4855_MONOMER

759. MNXR61507_i, EC 2.3.1.184
   H(+) + 5'-S-methyl-5'-thioadenosine + an acyl-homoserine lactone + holo-[acyl-carrier protein] <-> S-adenosyl-L-methionine + acyl-[acyl-carrier protein]  (intracellular)
   Genes: MetaCyc_GJMY_4147_MONOMER or MetaCyc_GJMY_4570_MONOMER or MetaCyc_GJMY_4855_MONOMER

760. RXN-13834
   acyl-[acyl-carrier protein] + 2 a reduced flavodoxin + 3 dioxygen <-> a pimelyl-[acp] + an n-alkanal + 2 an oxidized flavodoxin + 3 H2O + H(+)  (intracellular)

761. RXN-13991
   a 7,8-dihydroxy-long-chain acyl-[acp]: + dioxygen + a reduced flavodoxin <-> 7-oxoheptanoyl-[acyl-carrier-protein]: + an n-alkanal + 2 H2O + an oxidized flavodoxin  (intracellular)

762. RXN-13836
   a 7-hydroxy-long-chain acyl-[acp]: + a reduced flavodoxin + dioxygen <-> a 7,8-dihydroxy-long-chain acyl-[acp]: + an oxidized flavodoxin + H2O  (intracellular)

763. MNXR24366_i
   H2O + dGTP(3-) + an oxidized flavodoxin <-> a reduced flavodoxin + GTP  (intracellular)

764. MNXR61508_i, EC 2.3.1.41
   CO(2) + a 3-oxoacyl-[acp] + holo-[acyl-carrier protein] <-> a malonyl-[acp] + acyl-[acyl-carrier protein]  (intracellular)
   Genes: MetaCyc_GJMY_1717_MONOMER or MetaCyc_GJMY_1721_MONOMER or MetaCyc_GJMY_5275_MONOMER

765. MNXR64009_i, EC 2.3.1.41
   a cis-delta17-C36:1-[acp] + a malonyl-[acp] <-> a cis-delta19-3-oxo-C38:1-[acp] + CO(2) + holo-[acyl-carrier protein]  (intracellular)
   Genes: MetaCyc_GJMY_1717_MONOMER or MetaCyc_GJMY_1721_MONOMER or MetaCyc_GJMY_5275_MONOMER

766. MNXR64020_i, EC 2.3.1.41
   a cis-delta11-3-oxo-C30:1-[acp] + CO(2) + holo-[acyl-carrier protein] <-> a cis-delta9-C28:1-[acp] + a malonyl-[acp]  (intracellular)
   Genes: MetaCyc_GJMY_1717_MONOMER or MetaCyc_GJMY_1721_MONOMER or MetaCyc_GJMY_5275_MONOMER

767. MNXR64045_i, EC 2.3.1.41
   a cis-delta5-C24:1-[acp] + a malonyl-[acp] <-> a cis-delta7-3-oxo-C26:1-[acp] + CO(2) + holo-[acyl-carrier protein]  (intracellular)
   Genes: MetaCyc_GJMY_1717_MONOMER or MetaCyc_GJMY_1721_MONOMER or MetaCyc_GJMY_5275_MONOMER

768. MNXR37885_i, EC 2.3.1.41
   CO(2) + a 3-oxo-palmitoyl-[acp] + holo-[acyl-carrier protein] <-> a myristoyl-[acp] + a malonyl-[acp]  (intracellular)

769. MNXR64034_i, EC 2.3.1.41
   a cis-delta11-C30:1-[acp] + a malonyl-[acp] <-> a cis-delta13-3-oxo-C32:1-[acp] + CO(2) + holo-[acyl-carrier protein]  (intracellular)
   Genes: MetaCyc_GJMY_1717_MONOMER or MetaCyc_GJMY_1721_MONOMER or MetaCyc_GJMY_5275_MONOMER

770. MNXR64047_i, EC 2.3.1.41
   a cis-delta13-C32:1-[acp] + a malonyl-[acp] <-> a cis-delta15-3-oxo-C34:1-[acp] + CO(2) + holo-[acyl-carrier protein]  (intracellular)
   Genes: MetaCyc_GJMY_1717_MONOMER or MetaCyc_GJMY_1721_MONOMER or MetaCyc_GJMY_5275_MONOMER

771. MNXR64038_i, EC 2.3.1.41
   a cis-docos-3-enoyl-[acp] + a malonyl-[acp] <-> a cis-delta5-3-oxo-C24:1-[acp] + CO(2) + holo-[acyl-carrier protein]  (intracellular)
   Genes: MetaCyc_GJMY_1717_MONOMER or MetaCyc_GJMY_1721_MONOMER or MetaCyc_GJMY_5275_MONOMER

772. MNXR62126_i, EC 2.3.1.184
   H(+) + 5'-S-methyl-5'-thioadenosine + AAI + holo-[acyl-carrier protein] <-> S-adenosyl-L-methionine + a 3-oxo-octanoyl-[acp]  (intracellular)

773. MNXR710_i, EC 2.1.1.163
   H(+) + S-adenosyl-L-homocysteine + menaquinol-8 <-> S-adenosyl-L-methionine + 2-demethylmenaquinol-8  (intracellular)
   Genes: MetaCyc_GJMY_3910_MONOMER or MetaCyc_GJMY_553_MONOMER

774. MNXR47463_i, EC 2.3.1.41
   CO(2) + an acetoacetyl-[acp] + holo-[acyl-carrier protein] <-> acetyl-[acyl-carrier protein] + a malonyl-[acp]  (intracellular)
   Genes: MetaCyc_GJMY_1106_MONOMER or MetaCyc_GJMY_2142_MONOMER or MetaCyc_GJMY_2377_MONOMER or MetaCyc_GJMY_3306_MONOMER or MetaCyc_GJMY_5029_MONOMER

775. MNXR63219_i
   H(+) + a 2(R)-hydroperoxy fatty acid <-> CO(2) + H2O + fatty aldehyde  (intracellular)

776. MNXR62871_i, EC 4.1.1.-
   H(+) + 3-oxo monocarboxylic acid <-> CO(2) + methyl ketone  (intracellular)

777. R03758, EC 1.1.1.103
   2 H(+) + L-2-amino-3-oxobutanoate <-> ammonioacetone + CO(2)  (intracellular)

778. MNXR64075_i, EC 1.1.1.100
   H(+) + a cis,cis-delta11,23-3-oxo-C42:2-[acp] + NADPH <-> a cis,cis-delta11,23-3-hydroxyC42:2-[acp] + NADP(+)  (intracellular)
   Genes: MetaCyc_GJMY_3663_MONOMER or MetaCyc_GJMY_876_MONOMER or MetaCyc_GJMY_1719_MONOMER

779. RXN-14014
   (4S)-4-hydroxy-2,3,4,5-tetrahydro-(2S)-dipicolinate + NADPH + H(+) <-> (S)-2,3,4,5-tetrahydrodipicolinate(2-) + NADP(+) + H2O  (intracellular)
   Genes: MetaCyc_GJMY_1208_MONOMER

780. MNXR63636_i, EC 1.2.1.76
   H(+) + NADPH + succinyl-CoA <-> CoA + 4-oxobutanoate + NADP(+)  (intracellular)
   Genes: MetaCyc_GJMY_5463_MONOMER

781. MNXR24381_i, EC 1.3.1.-
   a (1'-hydroxy-3',5'-dioxo-2'-(3''-oxobutanoyl)cyclohexyl)-3,5-dioxohexanethioate-[PKS-acp] + NADPH <-> a (1',5'-dihydroxy-3'-oxo-2'-(3''-oxobutanoyl)cyclohexyl)-3,5-dioxohexanethioate-[PKS-acp] + NADP(+)  (intracellular)
   Genes: MetaCyc_GJMY_4884_MONOMER or MetaCyc_GJMY_5382_MONOMER

782. MNXR5632_i, EC 1.1.1.-, 1.1.1.42
   H(+) + oxalatosuccinate(3-) + NADPH <-> D-threo-isocitrate(3-) + NADP(+)  (intracellular)

783. MNXR444_i, EC 4.2.1.3
   H2O + cis-aconitate(3-) <-> D-threo-isocitrate(3-)  (intracellular)
   Genes: MetaCyc_GJMY_3998_MONOMER or MetaCyc_GJMY_5528_MONOMER

784. RXN-14047
   citrate <-> D-threo-isocitrate(3-)  (intracellular)
   Genes: MetaCyc_GJMY_3998_MONOMER or MetaCyc_GJMY_5528_MONOMER

785. MNXR32099_i, EC 1.3.1.54
   H(+) + NADPH + precorrin-6A <-> NADP(+) + precorrin-6B  (intracellular)
   Genes: MetaCyc_GJMY_2396_MONOMER

786. 2-dehydro-D-gluconate:NADP+ 2-oxidoreductase, EC 1.1.1.274
   H(+) + NADPH + 2,5-didehydro-D-gluconate <-> NADP(+) + 2-dehydro-D-gluconate  (intracellular)
   Genes: MetaCyc_GJMY_5496_MONOMER

787. MNXR3146_i, EC 1.1.1.86
   H(+) + (S)-2-hydroxy-2-ethyl-3-oxobutanoate + NADPH <-> (2R,3R)-2,3-dihydroxy-3-methylpentanoate + NADP(+)  (intracellular)
   Genes: MetaCyc_GJMY_1047_MONOMER or MetaCyc_GJMY_5437_MONOMER

788. S-(hydroxymethyl)glutathione:NADP+ oxidoreductase, EC 1.1.1.284
   H(+) + NADPH + S-formylglutathionate(1-) <-> S-(hydroxymethyl)glutathione(1-) + NADP(+)  (intracellular)
   Genes: MetaCyc_GJMY_686_MONOMER

789. MNXR63284_i, EC 1.1.1.36
   H(+) + NADPH + acetoacetyl-CoA <-> (R)-3-hydroxybutanoyl-CoA(4-) + NADP(+)  (intracellular)
   Genes: MetaCyc_GJMY_2258_MONOMER

790. MNXR63991_i, EC 2.3.1.-
   CoA + a poly-β-hydroxybutyrate <-> (R)-3-hydroxybutanoyl-CoA(4-) + a poly-β-hydroxybutyrate  (intracellular)
   Genes: MetaCyc_GJMY_3762_MONOMER

791. MNXR61633_i, EC 3.1.1.75
   (R)-3-hydroxybutanoate + a poly-β-hydroxybutyrate <-> H2O + a poly-β-hydroxybutyrate  (intracellular)
   Genes: MetaCyc_GJMY_973_MONOMER or MetaCyc_GJMY_2714_MONOMER

792. MNXR62894_i, EC 1.1.1.36
   H(+) + 3-oxo-fatty acyl-CoA(4-) + NADPH <-> NADP(+) + a (3R)-3-hydroxyacyl-CoA  (intracellular)
   Genes: MetaCyc_GJMY_3805_MONOMER or MetaCyc_GJMY_2258_MONOMER

793. MNXR22911_i, EC 4.2.1.119
   H2O + a trans-2-enoyl-CoA <-> a (3R)-3-hydroxyacyl-CoA  (intracellular)
   Genes: MetaCyc_GJMY_3761_MONOMER or MetaCyc_GJMY_5060_MONOMER or MetaCyc_GJMY_5141_MONOMER or MetaCyc_GJMY_565_MONOMER or MetaCyc_GJMY_1081_MONOMER

794. MNXR22956_i, EC 4.2.1.17
   a cis-2-enoyl-CoA + H2O <-> a (3R)-3-hydroxyacyl-CoA  (intracellular)
   Genes: MetaCyc_GJMY_3761_MONOMER or MetaCyc_GJMY_5060_MONOMER or MetaCyc_GJMY_5141_MONOMER or MetaCyc_GJMY_565_MONOMER or MetaCyc_GJMY_363_MONOMER or MetaCyc_GJMY_567_MONOMER or MetaCyc_GJMY_1086_MONOMER or MetaCyc_GJMY_2506_MONOMER or MetaCyc_GJMY_2900_MONOMER or MetaCyc_GJMY_2903_MONOMER or MetaCyc_GJMY_3631_MONOMER or MetaCyc_GJMY_4292_MONOMER or MetaCyc_GJMY_5142_MONOMER

795. MNXR62624_i, EC 1.1.1.36
   H(+) + β-ketovaleryl-CoA + NADPH <-> (R)-3-hydroxyvaleryl-CoA + NADP(+)  (intracellular)
   Genes: MetaCyc_GJMY_3805_MONOMER

796. protein-dithiol:NADP+ oxidoreductase, EC 1.8.1.8
   H(+) + [protein]-disulfide + NADPH <-> [protein]-dithiol + NADP(+)  (intracellular)
   Genes: MetaCyc_GJMY_3398_MONOMER

797. MNXR20300_i, EC 1.3.1.34
   H(+) + trans-Δ2, cis-Δ4-decadienoyl-CoA + NADPH <-> NADP(+) + trans-dec-2-enoyl-CoA  (intracellular)
   Genes: MetaCyc_GJMY_3822_MONOMER or MetaCyc_GJMY_4616_MONOMER

798. MNXR22954_i, EC 1.3.1.34
   H(+) + NADP(+) + a trans-3-enoyl-CoA <-> a 2-trans-4-cis-dienoyl-CoA + NADPH  (intracellular)
   Genes: MetaCyc_GJMY_3822_MONOMER or MetaCyc_GJMY_4616_MONOMER

799. MNXR57101_i, EC 2.7.6.2
   H(+) + AMP + Thiamine diphosphate <-> ATP + thiamine(1+)  (intracellular)

800. MNXR8061_i, EC 2.5.1.2
   1-[(4-amino-2-methylpyrimidin-5-yl)methyl]pyridinium + 5-(2-hydroxyethyl)-4-methylthiazole <-> pyridine + thiamine(1+)  (intracellular)
   Genes: MetaCyc_GJMY_4649_MONOMER

801. MNXR5047_i, EC 3.1.3.2
   H2O + thiamine(1+) monophosphate(2-) <-> thiamine(1+) + phosphate  (intracellular)
   Genes: MetaCyc_GJMY_2673_MONOMER or MetaCyc_GJMY_3202_MONOMER or MetaCyc_GJMY_2224_MONOMER

802. MNXR62625_i, EC 2.3.1.9
   CoA + β-ketovaleryl-CoA <-> acetyl-CoA(4-) + propanoyl-CoA  (intracellular)
   Genes: MetaCyc_GJMY_61_MONOMER or MetaCyc_GJMY_344_MONOMER or MetaCyc_GJMY_566_MONOMER or MetaCyc_GJMY_2145_MONOMER or MetaCyc_GJMY_2257_MONOMER

803. MNXR62672_i, EC 2.3.1.176
   CoA + 3,24-dioxocholest-4-en-26-oyl-CoA <-> 3-oxochol-4-en-24-oyl-CoA + propanoyl-CoA  (intracellular)
   Genes: MetaCyc_GJMY_2902_MONOMER

804. MNXR61478_i, EC 2.3.3.5
   H2O + oxaloacetate + propanoyl-CoA <-> H(+) + CoA + (2S,3S)-2-methylcitrate(3-)  (intracellular)
   Genes: MetaCyc_GJMY_5529_MONOMER

805. MNXR33677_i, EC 4.2.1.79
   (Z)-but-2-ene-1,2,3-tricarboxylate + H2O <-> (2S,3S)-2-methylcitrate(3-)  (intracellular)
   Genes: MetaCyc_GJMY_3999_MONOMER

806. MNXR62028_i, EC 2.3.1.9
   CoA + 2-methylacetoacetyl-CoA(4-) <-> acetyl-CoA(4-) + propanoyl-CoA  (intracellular)
   Genes: MetaCyc_GJMY_61_MONOMER or MetaCyc_GJMY_344_MONOMER or MetaCyc_GJMY_566_MONOMER or MetaCyc_GJMY_2145_MONOMER or MetaCyc_GJMY_2257_MONOMER

807. MNXR61851_i, EC 2.3.1.9
   CoA + acetoacetyl-CoA <-> 2 acetyl-CoA(4-)  (intracellular)
   Genes: MetaCyc_GJMY_2262_MONOMER or MetaCyc_GJMY_61_MONOMER or MetaCyc_GJMY_344_MONOMER or MetaCyc_GJMY_566_MONOMER or MetaCyc_GJMY_2145_MONOMER or MetaCyc_GJMY_2257_MONOMER

808. Acetyl-CoA:N-hydroxyarylamine O-acetyltransferase, EC 2.3.1.118
   CoA + N-acetoxyarylamine <-> an N-hydroxy-arylamine + acetyl-CoA(4-)  (intracellular)
   Genes: MetaCyc_GJMY_4824_MONOMER

809. O3-Acetyl-L-serine acetate-lyase (adding hydrogen sulfide), EC 2.5.1.47
   2 H(+) + acetate + L-selenocysteine zwitterion <-> H(+) + O-acetyl-L-serine zwitterion + hydrogen selenide  (intracellular)
   Genes: MetaCyc_GJMY_5537_MONOMER or MetaCyc_GJMY_1971_MONOMER or MetaCyc_GJMY_1646_MONOMER

810. MNXR22275_i, EC 1.7.9.-
   H2O + 2 an oxidized pseudoazurin + dinitrogen oxide <-> 2 H(+) + a reduced pseudoazurin + 2 nitric oxide  (intracellular)
   Genes: MetaCyc_GJMY_4288_MONOMER or MetaCyc_GJMY_1813_MONOMER

811. R09996
   dioxygen + dinitrogen <-> 2 nitric oxide  (intracellular)

812. Choline sulfate sulfohydrolase, EC 3.1.6.6
   H(+) + sulfate + choline <-> choline sulfate + H2O  (intracellular)
   Genes: MetaCyc_GJMY_5198_MONOMER

813. MNXR61446_i, EC 1.1.2.5
   2 H(+) + 2 a reduced cytochrome c-553 + pyruvate <-> 2 an oxidized cytochrome c-553 + (R)-lactate  (intracellular)
   Genes: MetaCyc_GJMY_1402_MONOMER

814. MNXR22557_i
   pyruvate + hydroxylamine <-> H2O + pyruvate oxime  (intracellular)

815. MNXR63548_i, EC 1.14.14.9
   H(+) + H2O + (3,4-dihydroxyphenyl)acetate + FAD <-> H(+) + FADH2 + dioxygen + 4-hydroxyphenylacetate  (intracellular)
   Genes: MetaCyc_GJMY_3660_MONOMER

816. superoxide:superoxide oxidoreductase, EC 1.15.1.1
   2 H(+) + 2 superoxide <-> hydrogen peroxide + dioxygen  (intracellular)
   Genes: MetaCyc_GJMY_744_MONOMER or MetaCyc_GJMY_859_MONOMER

817. MNXR37809_i, EC 1.13.11.11, 1.13.11.52
   2 H(+) + dioxygen + L-tryptophan zwitterion <-> N-formylkynurenine  (intracellular)
   Genes: MetaCyc_GJMY_709_MONOMER

818. MNXR26404_i, EC 1.14.18.1
   dioxygen + L-tyrosine zwitterion <-> L-dopaquinone zwitterion + H2O  (intracellular)
   Genes: MetaCyc_GJMY_3993_MONOMER

819. MNXR11020_i, EC 1.1.3.6
   cholesterol + dioxygen <-> hydrogen peroxide + cholest-5-en-3-one  (intracellular)
   Genes: MetaCyc_GJMY_619_MONOMER

820. MNXR22310_i, EC 5.3.3.1
   cholest-4-en-3-one <-> cholest-5-en-3-one  (intracellular)
   Genes: MetaCyc_GJMY_619_MONOMER

821. MNXR22215_i
   2 Fe(2+) + 2 dioxygen <-> 2 Fe(3+) + 2 superoxide  (intracellular)

822. MNXR62621_i
   H(+) + Fe(2+) + hydrogen peroxide <-> Fe(3+) + H2O + hydroxyl  (intracellular)

823. MNXR62372_i
   H(+) + 8-oxo-dGTP <-> dGTP(3-) + hydroxyl  (intracellular)

824. MNXR62371_i
   H(+) + 8-oxo-GTP <-> GTP + hydroxyl  (intracellular)

825. MNXR20332_i, EC 5.3.3.8
   a cis-3-enoyl-CoA <-> a trans-2-enoyl-CoA  (intracellular)
   Genes: MetaCyc_GJMY_62_MONOMER

826. MNXR19855_i, EC 3.4.17.13
   D-alanine zwitterion + N-Acetyl-D-glucosaminyl-N-acetylmuramoyl-L-Ala-D-glutamyl-6-carboxy-L-lysine <-> N-Acetyl-D-glucosaminyl-N-acetylmuramoyl-L-Ala-D-glutamyl-6-carboxy-L-lysyl-D-alanine + H2O  (intracellular)
   Genes: MetaCyc_GJMY_2064_MONOMER

827. MNXR26737_i, EC 3.4.17.13
   H2O + L-alanyl-gamma-D-glutamyl-meso-diaminopimelate-D-alanine <-> L-alanyl-gamma-D-glutamyl-meso-diaminopimelate + D-alanine zwitterion  (intracellular)
   Genes: MetaCyc_GJMY_2064_MONOMER

828. MNXR21182_i
   4 H2O + 2 a peptidoglycan dimer (mycobacteria) <-> H(+) + a peptidoglycan with D,D cross-links (mycobacteria) + 4 D-alanine zwitterion + ω, mono-trans,octa-cis-decaprenyl diphosphate  (intracellular)